Aminoacyl-tRNA biosynthesis - Laccaria bicolor
KEGG pathway lbc00970
Organism: Laccaria bicolor (Eukaryotes > Fungi > Basidiomycetes > Agaricomycetes)
Derived from the reference map by orthology, which does not show that the pathway is active here.
Class: Genetic Information Processing > Translation

[Reactions]
  L-Tyrosine => L-Tyrosyl-tRNA(Tyr). ATP + L-Tyrosine + tRNA(Tyr) <=> AMP + Diphosphate + L-Tyrosyl-tRNA(Tyr) (R02918, EC 6.1.1.1). Catalysed by tyrosyl-tRNA synthetase: LACBIDRAFT_246777, LACBIDRAFT_252456.
  L-Alanine => L-Alanyl-tRNA. ATP + L-Alanine + tRNA(Ala) <=> AMP + Diphosphate + L-Alanyl-tRNA (R03038, EC 6.1.1.7). Catalysed by alanyl-tRNA synthetase: LACBIDRAFT_183417.
  L-Arginine => L-Arginyl-tRNA(Arg). ATP + L-Arginine + tRNA(Arg) <=> AMP + Diphosphate + L-Arginyl-tRNA(Arg) (R03646, EC 6.1.1.19). Catalysed by arginyl-tRNA synthetase: LACBIDRAFT_184404, LACBIDRAFT_312886.
  L-Asparagine => L-Asparaginyl-tRNA(Asn). ATP + L-Asparagine + tRNA(Asn) <=> AMP + Diphosphate + L-Asparaginyl-tRNA(Asn) (R03648, EC 6.1.1.22). Catalysed by asparaginyl-tRNA synthetase: LACBIDRAFT_166907, LACBIDRAFT_255256.
  L-Asparaginyl-tRNA(Asn) => L-Aspartyl-tRNA(Asn). L-Asparaginyl-tRNA(Asn) + L-Glutamate + Orthophosphate + ADP <=> L-Aspartyl-tRNA(Asn) + L-Glutamine + ATP + H2O (R04212, EC 6.3.5.6). Catalysed by aspartyl-tRNA(Asn)/glutamyl-tRNA(Gln) amidotransferase subunit A: LACBIDRAFT_143274; aspartyl-tRNA(Asn)/glutamyl-tRNA(Gln) amidotransferase subunit B: LACBIDRAFT_231681.
  L-Cysteine => L-Cysteinyl-tRNA(Cys). ATP + L-Cysteine + tRNA(Cys) <=> AMP + Diphosphate + L-Cysteinyl-tRNA(Cys) (R03650, EC 6.1.1.16). Catalysed by cysteinyl-tRNA synthetase: LACBIDRAFT_189281.
  L-Glutamine => Glutaminyl-tRNA. ATP + L-Glutamine + tRNA(Gln) <=> AMP + Diphosphate + Glutaminyl-tRNA (R03652, EC 6.1.1.18). Catalysed by glutaminyl-tRNA synthetase: LACBIDRAFT_183098.
  Glutaminyl-tRNA => L-Glutamyl-tRNA(Gln). Glutaminyl-tRNA + L-Glutamate + Orthophosphate + ADP <=> L-Glutamyl-tRNA(Gln) + L-Glutamine + ATP + H2O (R03905, EC 6.3.5.7). Catalysed by aspartyl-tRNA(Asn)/glutamyl-tRNA(Gln) amidotransferase subunit A: LACBIDRAFT_143274; aspartyl-tRNA(Asn)/glutamyl-tRNA(Gln) amidotransferase subunit B: LACBIDRAFT_231681.
  Glycine => Glycyl-tRNA(Gly). ATP + Glycine + tRNA(Gly) <=> AMP + Diphosphate + Glycyl-tRNA(Gly) (R03654, EC 6.1.1.14). Catalysed by glycyl-tRNA synthetase: LACBIDRAFT_295911.
  L-Isoleucine => L-Isoleucyl-tRNA(Ile). ATP + L-Isoleucine + tRNA(Ile) <=> AMP + Diphosphate + L-Isoleucyl-tRNA(Ile) (R03656, EC 6.1.1.5). Catalysed by isoleucyl-tRNA synthetase: LACBIDRAFT_313755, LACBIDRAFT_318681.
  L-Leucine => L-Leucyl-tRNA. ATP + L-Leucine + tRNA(Leu) <=> AMP + Diphosphate + L-Leucyl-tRNA (R03657, EC 6.1.1.4). Catalysed by leucyl-tRNA synthetase: LACBIDRAFT_294126.
  L-Lysine => L-Lysyl-tRNA. ATP + L-Lysine + tRNA(Lys) <=> AMP + Diphosphate + L-Lysyl-tRNA (R03658, EC 6.1.1.6). Catalysed by lysyl-tRNA synthetase, class II: LACBIDRAFT_183517.
  L-Methionine => L-Methionyl-tRNA. ATP + L-Methionine + tRNA(Met) <=> AMP + Diphosphate + L-Methionyl-tRNA (R03659, EC 6.1.1.10). Catalysed by methionyl-tRNA synthetase: LACBIDRAFT_236402, LACBIDRAFT_249790.
  L-Methionyl-tRNA + 10-Formyltetrahydrofolate <=> Tetrahydrofolate + N-Formylmethionyl-tRNA (R03940, EC 2.1.2.9). Catalysed by methionyl-tRNA formyltransferase: LACBIDRAFT_167144.
  L-Phenylalanine => L-Phenylalanyl-tRNA(Phe). ATP + L-Phenylalanine + tRNA(Phe) <=> AMP + Diphosphate + L-Phenylalanyl-tRNA(Phe) (R03660, EC 6.1.1.20). Catalysed by phenylalanyl-tRNA synthetase alpha chain: LACBIDRAFT_183128; phenylalanyl-tRNA synthetase beta chain: LACBIDRAFT_311939.
  L-Proline => L-Prolyl-tRNA(Pro). ATP + L-Proline + tRNA(Pro) <=> AMP + Diphosphate + L-Prolyl-tRNA(Pro) (R03661, EC 6.1.1.15). Catalysed by prolyl-tRNA synthetase: LACBIDRAFT_184460.
  L-Serine => L-Seryl-tRNA(Ser). ATP + L-Serine + tRNA(Ser) <=> AMP + Diphosphate + L-Seryl-tRNA(Ser) (R03662, EC 6.1.1.11). Catalysed by seryl-tRNA synthetase: LACBIDRAFT_301074, LACBIDRAFT_319731.
  L-Threonine => L-Threonyl-tRNA(Thr). ATP + L-Threonine + tRNA(Thr) <=> AMP + Diphosphate + L-Threonyl-tRNA(Thr) (R03663, EC 6.1.1.3). Catalysed by threonyl-tRNA synthetase: LACBIDRAFT_183994.
  L-Tryptophan => L-Tryptophanyl-tRNA(Trp). ATP + L-Tryptophan + tRNA(Trp) <=> AMP + Diphosphate + L-Tryptophanyl-tRNA(Trp) (R03664, EC 6.1.1.2). Catalysed by tryptophanyl-tRNA synthetase: LACBIDRAFT_172821, LACBIDRAFT_247492.
  L-Valine => L-Valyl-tRNA(Val). ATP + L-Valine + tRNA(Val) <=> AMP + Diphosphate + L-Valyl-tRNA(Val) (R03665, EC 6.1.1.9). Catalysed by valyl-tRNA synthetase: LACBIDRAFT_303702.
  L-Aspartate => L-Aspartyl-tRNA(Asp). tRNA(Asp) + L-Aspartate + ATP <=> L-Aspartyl-tRNA(Asp) + Diphosphate + AMP (R05577, EC 6.1.1.12). Catalysed by aspartyl-tRNA synthetase: LACBIDRAFT_305695; aspartyl-tRNA synthetase: LACBIDRAFT_187071.
  L-Glutamate => L-Glutamyl-tRNA(Glu). tRNA(Glu) + L-Glutamate + ATP <=> L-Glutamyl-tRNA(Glu) + Diphosphate + AMP (R05578, EC 6.1.1.17). Catalysed by glutamyl-tRNA synthetase: LACBIDRAFT_240505.
  L-Serine => L-Seryl-tRNA(Sec). ATP + L-Serine + tRNA(Sec) <=> AMP + Diphosphate + L-Seryl-tRNA(Sec) (R08218, EC 6.1.1.11). Catalysed by seryl-tRNA synthetase: LACBIDRAFT_301074, LACBIDRAFT_319731.
